A KEGG organism pathway
Organism: Schistosoma mansoni (Eukaryotes > Animals > other Protostomes > Flatworms)
The steps and any description are KEGG's general ones. This genome's genes are matched to them by orthology.

Reactions
  D-Aspartate => Oxaloacetate. D-Aspartate + H2O + Oxygen <=> Oxaloacetate + Ammonia + Hydrogen peroxide (R00359, EC 1.4.3.1). Catalysed by D-aspartate oxidase: Smp_170430.
  D-Glutamine => D-Glutamate. D-Glutamine + H2O <=> D-Glutamate + Ammonia (R01579, EC 3.5.1.2). Catalysed by glutaminase: Smp_147040.

This pathway is D-Amino acid metabolism - Schistosoma mansoni.
KEGG pathway smm00470
Class: Metabolism > Metabolism of other amino acids
